Organism: Planotetraspora mira. Proteins placed by automatic annotation (unreviewed entries).

Member: glutamate--cysteine ligase (EC 6.3.2.2). Genes: egtA_2 (Pmi06nite_25290, A0A8J3TNI0), egtA_1 (Pmi06nite_24100, A0A8J3X9W1)
  L-cysteine + L-glutamate + ATP = gamma-L-glutamyl-L-cysteine + ADP + phosphate + H(+) [RHEA:13285]
Member: L-histidine N(alpha)-methyltransferase (EC 2.1.1.44). Genes: egtD_2 (Pmi06nite_25260, A0A8J3TR84), egtD_1 (Pmi06nite_24130, A0A8J3X680)
  L-histidine + 3 S-adenosyl-L-methionine = hercynine + 3 S-adenosyl-L-homocysteine + 3 H(+) [RHEA:38471]
Member: gamma-glutamyl hercynylcysteine S-oxide synthase (EC 1.14.99.50). Genes: egtB_2 (Pmi06nite_25280, A0A8J3TNI5), egtB_1 (Pmi06nite_24110, A0A8J3X6M6)
  gamma-L-glutamyl-L-cysteine + hercynine + O2 = gamma-L-glutamyl-hercynylcysteine S-oxide + H2O [RHEA:42672]
Member: gamma-glutamyl hercynylcysteine S-oxide hydrolase (EC 3.5.1.118). Genes: egtC_2 (Pmi06nite_25270, A0A8J3TXR2), egtC_1 (Pmi06nite_24120, A0A8J3X5X3)
  gamma-L-glutamyl-hercynylcysteine S-oxide + H2O = S-(hercyn-2-yl)-L-cysteine S-oxide + L-glutamate [RHEA:42684]

Pathway: ergothioneine biosynthesis (amino-acid biosynthesis) in Planotetraspora mira.
